Riboflavin biosynthesis in Desulforamulus putei DSM 12395

Class: Cofactor biosynthesis. Proteins placed by automatic annotation (unreviewed entries).

Sub-pathway: 2-hydroxy-3-oxobutyl phosphate from D-ribulose 5-phosphate
Step 1 of 1: 3,4-dihydroxy-2-butanone-4-phosphate synthase (EC 4.1.99.12); GTP cyclohydrolase II (EC 3.5.4.25). Genes: ribBA (SAMN02745133_02304, A0A1M5AKE0)
  D-ribulose 5-phosphate = (2S)-2-hydroxy-3-oxobutyl phosphate + formate + H(+) [RHEA:18457]
  GTP + 4 H2O = 2,5-diamino-6-hydroxy-4-(5-phosphoribosylamino)-pyrimidine + formate + 2 phosphate + 3 H(+) [RHEA:23704]

Sub-pathway: 5-amino-6-(D-ribitylamino)uracil from GTP
Step 2 of 4: diaminohydroxyphosphoribosylaminopyrimidine deaminase (EC 3.5.4.26); 5-amino-6-(5-phosphoribosylamino)uracil reductase (EC 1.1.1.193). Genes: SAMN02745133_02302 (A0A1M5AK89)
  2,5-diamino-6-hydroxy-4-(5-phosphoribosylamino)-pyrimidine + H2O + H(+) = 5-amino-6-(5-phospho-D-ribosylamino)uracil + NH4(+) [RHEA:21868]
  5-amino-6-(5-phospho-D-ribitylamino)uracil + NADP(+) = 5-amino-6-(5-phospho-D-ribosylamino)uracil + NADPH + H(+) [RHEA:17845]

Sub-pathway: riboflavin from 2-hydroxy-3-oxobutyl phosphate and 5-amino-6-(D-ribitylamino)uracil
Step 1 of 2: 6,7-dimethyl-8-ribityllumazine synthase (EC 2.5.1.78). Genes: ribH (SAMN02745133_02305, A0A1M5AKT1)
  (2S)-2-hydroxy-3-oxobutyl phosphate + 5-amino-6-(D-ribitylamino)uracil = 6,7-dimethyl-8-(1-D-ribityl)lumazine + phosphate + 2 H2O + H(+) [RHEA:26152]
